Organism: Georgenia satyanarayanai. Proteins placed by automatic annotation (unreviewed entries).

Member: glucose-1-phosphate adenylyltransferase (EC 2.7.7.27). Genes: glgC (SAMN05216184_11097, A0A2Y9AL89)
  alpha-D-glucose 1-phosphate + ATP + H(+) = ADP-alpha-D-glucose + diphosphate [RHEA:12120]
Member: maltokinase (EC 2.7.1.175). Genes: SAMN05216184_10356 (A0A2Y9A6H5)
  D-maltose + ATP = alpha-maltose 1-phosphate + ADP + H(+) [RHEA:31915]
Other members. Genes: glgB (SAMN05216184_10357, A0A2Y9A7E8)

Pathway: glycogen biosynthesis (glycan biosynthesis) in Georgenia satyanarayanai.
